A KEGG organism pathway
Organism: Vigna radiata (mung bean) (Eukaryotes > Plants > Eudicots > Pea family)
Projected from a reference pathway through KEGG orthologs, so not all of it need apply to this organism.

## Reaction sequence 1
Step 1: Pectin => Pectate. Pectin + n H2O <=> n Methanol + Pectate (R02362, EC 3.1.1.11). Catalysed by pectinesterase: 106754199, 106754831, 106754852, 106755812, 106756971, 106756985, 106756986, 106756987, 106757120, 106757463, 106757611, 106757978, 106759333, 106760034, 106760059, 106760143, 106760525, 106760527, 106760639, 106760641, 106760710, 106761675, 106761923, 106762851, 106763195, 106763196, 106766400, 106766511, 106766533, 106767405, 106767721, 106769451, 106770454, 106770518, 106770529, 106770776, 106771354, 106771610, 106771715, 106772937, 106773890, 106774816, 106774817, 106775057, 106776846, 106776946, 106777057, 106777511, 106778196, 106779504, 111242563.
Step 2: Pectate => Digalacturonate. Pectate + H2O <=> Digalacturonate + Pectate (R02360, EC 3.2.1.15). Catalysed by polygalacturonase: 106757468, 106758338, 106760539, 106761717, 106766039, 106768182, 106770085, 106773271, 106773272, 106773279, 106773280, 106773281, 106773493, 106778260, 106779396, 106780257.
Step 3: Digalacturonate => D-Galacturonate. Digalacturonate + H2O <=> 2 D-Galacturonate (R07413, EC 3.2.1.67). Catalysed by galacturan 1,4-alpha-galacturonidase: 106760033, 106760083, 106760560, 106766531, 106770456, 106770640, 106776774.

## Reaction sequence 2
Step 1: myo-Inositol => D-Glucuronate. myo-Inositol + Oxygen <=> D-Glucuronate + H2O (R01184, EC 1.13.99.1). Catalysed by inositol oxygenase: 106767260, 106773568.
Step 2: D-Glucuronate <=> D-Glucuronate 1-phosphate. ATP + D-Glucuronate <=> ADP + D-Glucuronate 1-phosphate (R01476, EC 2.7.1.43). Catalysed by glucuronokinase: 106764309.
Step 3: D-Glucuronate 1-phosphate <=> UDP-glucuronate. UTP + D-Glucuronate 1-phosphate <=> Diphosphate + UDP-glucuronate (R01381, EC 2.7.7.64). Catalysed by UDP-sugar pyrophosphorylase: 106762599.

## Further reactions
  UDP-glucose <=> UDP-glucuronate. UDP-glucose + H2O + 2 NAD+ <=> UDP-glucuronate + 2 NADH + 2 H+ (R00286, EC 1.1.1.22). Catalysed by UDPglucose 6-dehydrogenase: 106755322, 106759369, 106766798, 106766799, 106772968.
  D-Glucuronate <=> L-Gulonate. L-Gulonate + NADP+ <=> D-Glucuronate + NADPH + H+ (R01481, EC 1.1.1.2). Catalysed by alcohol dehydrogenase (NADP+): 106754917, 106767786, 106773536, 106774226, 106774371, 106774374, 106778699.
  Xylitol <=> D-Xylulose. Xylitol + NAD+ <=> D-Xylulose + NADH + H+ (R01896, EC 1.1.1.14). Catalysed by L-iditol 2-dehydrogenase: 106771505.
  D-Xylulose <=> D-Xylulose 5-phosphate. ATP + D-Xylulose <=> ADP + D-Xylulose 5-phosphate (R01639, EC 2.7.1.17). Catalysed by xylulokinase: 106759860.
  D-Glucose 1-phosphate => UDP-glucose. UTP + D-Glucose 1-phosphate <=> Diphosphate + UDP-glucose (R00289, EC 2.7.7.64, 2.7.7.9). Catalysed by UTP--glucose-1-phosphate uridylyltransferase: 106762305, 106765159; UDP-sugar pyrophosphorylase: 106762599.
  D-Xylose <=> D-Xylulose (R01432, EC 5.3.1.5). Catalysed by xylose isomerase: 106765461.
  Pectate => D-Galacturonate. Pectate + H2O <=> D-Galacturonate + Pectate (R01982, EC 3.2.1.15, 3.2.1.67). Catalysed by polygalacturonase: 106757468, 106758338, 106760539, 106761717, 106766039, 106768182, 106770085, 106773271, 106773272, 106773279, 106773280, 106773281, 106773493, 106778260, 106779396, 106780257; galacturan 1,4-alpha-galacturonidase: 106760033, 106760083, 106760560, 106766531, 106770456, 106770640, 106776774.
  Pectate => 4-(4-Deoxy-alpha-D-gluc-4-enuronosyl)-D-galacturonate. Pectate <=> 4-(4-Deoxy-alpha-D-gluc-4-enuronosyl)-D-galacturonate + Pectate (R02361, EC 4.2.2.2). Catalysed by pectate lyase: 106753395, 106755392, 106757772, 106758987, 106759524, 106761457, 106762795, 106763338, 106765724, 106766066, 106766081, 106766854, 106767731, 106768712, 106769317, 106769747, 106769806, 106771218, 106771804, 106772070, 106774895, 106775459, 106776290, 106777186, 106777465, 106778745.
  D-Ribulose 5-phosphate <=> D-Xylulose 5-phosphate (R01529, EC 5.1.3.1). Catalysed by ribulose-phosphate 3-epimerase: 106753979, 106768264.
  D-Ribulose <=> D-Ribulose 5-phosphate. ATP + D-Ribulose <=> ADP + D-Ribulose 5-phosphate (R01526, EC 2.7.1.47). Catalysed by D-ribulokinase: 106768660; D-ribulokinase: 106776492.

## Compounds on the reference map, across all species
Pyruvate; 2-Oxoglutarate; UDP-glucose; D-Glucose 1-phosphate; Glycerone phosphate; Glycerol; UDP-glucuronate; D-Xylose; D-Glucuronate; D-Ribulose 5-phosphate; 2-Dehydro-3-deoxy-D-gluconate; D-Arabinose; D-Xylulose 5-phosphate; L-Arabinose; Glycolaldehyde; D-Ribulose; D-Xylulose; L-Xylulose; D-Galacturonate; Xylitol; 2,5-Dioxopentanoate; Pectate; Ribitol; D-Lyxose; D-Xylonate; L-Ribulose; D-Mannonate; L-Arabitol; D-Tagaturonate; 3-Dehydro-L-gulonate; Pectin; CDP-ribitol; L-Gulonate; D-Altronate; D-Fructuronate; D-Ribitol 5-phosphate; L-Ribulose 5-phosphate; L-Lyxose; D-Arabitol; D-Xylonolactone; Digalacturonate; L-Glyceraldehyde; D-Xylono-1,4-lactone; beta-D-Glucuronoside; L-Xylulose 5-phosphate; 2-Dehydro-3-deoxy-D-xylonate; 5-Dehydro-4-deoxy-D-glucuronate; (4S)-4,6-Dihydroxy-2,5-dioxohexanoate; (4R,5S)-4,5,6-Trihydroxy-2,3-dioxohexanoate; D-Glucuronate 1-phosphate; L-Xylonate; L-Lyxonate; 4-(4-Deoxy-alpha-D-gluc-4-enuronosyl)-D-galacturonate; L-Xylulose 1-phosphate; 3-Dehydro-L-gulonate 6-phosphate; L-Galactonate; 2-Dehydro-3-deoxy-L-galactonate; D-Ribulose 1-phosphate; 4-Deoxy-L-threo-hex-4-enopyranuronate

The pathway described above: Pentose and glucuronate interconversions - Vigna radiata (mung bean)
KEGG pathway vra00040
Class: Metabolism > Carbohydrate metabolism

## Modules complete in this genome
  Pectin degradation (M00081)
  UDP-GlcA biosynthesis, myo-inositol => GlcA => UDP-GlcA (M00994)

## Related pathways
  Glycolysis / Gluconeogenesis; Citrate cycle (TCA cycle); Pentose phosphate pathway; Galactose metabolism; Ascorbate and aldarate metabolism; Starch and sucrose metabolism; Amino sugar and nucleotide sugar metabolism; Glycerolipid metabolism; Inositol phosphate metabolism; Riboflavin metabolism
